Pathway: Taurine and hypotaurine metabolism - Faecalibacillus intestinalis
KEGG pathway fit00430
Organism: Faecalibacillus intestinalis (Prokaryotes > Bacteria > other Bacillota > Faecalibacillus)
Projected from a reference pathway through KEGG orthologs, so not all of it need apply to this organism.
Class: Metabolism > Metabolism of other amino acids

Phosphate acetyltransferase-acetate kinase pathway, acetyl-CoA => acetate (module M00579, complete in this genome)
Step 1: Acetyl-CoA <=> Acetyl phosphate. Acetyl-CoA + Orthophosphate <=> CoA + Acetyl phosphate (R00230, EC 2.3.1.8). Catalysed by putative phosphotransacetylase: pduL (Fi14EGH31_05100).
Step 2: Acetyl phosphate <=> Acetate. ATP + Acetate <=> ADP + Acetyl phosphate (R00315, EC 2.7.2.1). Catalysed by acetate kinase: ackA_1 (Fi14EGH31_15840), ackA_2 (Fi14EGH31_17140).

Modules complete in this genome
* Phosphate acetyltransferase-acetate kinase pathway, acetyl-CoA => acetate (M00579)
